Organism: Oropetium thomaeum
Source: MapMan bin assignment (PLAZA 5.0)

Genes assigned to this bin (7):
Ot_Chr2_g05716, Ot_Chr9_gn39368, Ot_Chr4_g19661, Ot_Chr7_g10425, Ot_Chr4_g08043, Ot_Chr2_g17174, Ot_Chr3_g09764

MapMan bin: RNA biosynthesis > transcriptional regulation > transcription factor (GeBP)
Identifier: 15.5.28
Parent bin: RNA biosynthesis > transcriptional regulation
